Organism: Nitratiruptor tergarcus DSM 16512. Proteins placed by automatic annotation (unreviewed entries).

Sub-pathway: FAD from FMN
Step 1 of 1: FAD synthase (EC 2.7.7.2); riboflavin kinase (EC 2.7.1.26). Genes: SAMN05660197_1217 (A0A1W1WTN3)
  FMN + ATP + H(+) = FAD + diphosphate [RHEA:17237]
  riboflavin + ATP = FMN + ADP + H(+) [RHEA:14357]

Pathway: FAD biosynthesis (cofactor biosynthesis) in Nitratiruptor tergarcus DSM 16512.
